A KEGG organism pathway
Organism: Microbacterium sediminis (Prokaryotes > Bacteria > Actinomycetota > Microbacterium)
Projected from a reference pathway through KEGG orthologs, so not all of it need apply to this organism.

## Reaction sequence 1 (genes listed for only part of it)
(1) Pyruvate => (R)-2-Methylmalate. Reaction R07399. No gene is listed for this step.
(2) (R)-2-Methylmalate <=> 2-Methylmaleate. (R)-2-Methylmalate <=> 2-Methylmaleate + H2O (R03896, EC 4.2.1.35). Catalysed by 3-isopropylmalate/(R)-2-methylmalate dehydratase large subunit: leuC (E3O41_07960); 3-isopropylmalate/(R)-2-methylmalate dehydratase small subunit: leuD (E3O41_07955).
(3) 2-Methylmaleate <=> D-erythro-3-Methylmalate. 2-Methylmaleate + H2O <=> D-erythro-3-Methylmalate (R03898, EC 4.2.1.35). Catalysed by 3-isopropylmalate/(R)-2-methylmalate dehydratase large subunit: leuC; 3-isopropylmalate/(R)-2-methylmalate dehydratase small subunit: leuD.
(4) D-erythro-3-Methylmalate <=> 2-Oxobutanoate. 2-Oxobutanoate + CO2 + NADH + H+ <=> D-erythro-3-Methylmalate + NAD+ (R00994, EC 1.1.1.85). Catalysed by 3-isopropylmalate dehydrogenase: E3O41_08030.

## Further reactions
* Pyruvate => Parapyruvate. Parapyruvate <=> 2 Pyruvate (R00008, EC 4.1.3.17). Catalysed by 4-hydroxy-4-methyl-2-oxoglutarate aldolase: E3O41_03740.
* Pyruvate => (S)-2-Acetolactate. (S)-2-Acetolactate + CO2 <=> 2 Pyruvate (R00226, EC 2.2.1.6). Catalysed by acetolactate synthase I/II/III large subunit: E3O41_05835; acetolactate synthase I/III small subunit: ilvN (E3O41_05840).
* Itaconate <=> Itaconyl-CoA. ATP + Itaconate + CoA <=> ADP + Orthophosphate + Itaconyl-CoA (R02404, EC 6.2.1.5). Catalysed by succinyl-CoA synthetase alpha subunit: sucD (E3O41_02750); succinyl-CoA synthetase beta subunit: sucC (E3O41_02745).
* L-threo-3-Methylaspartate => Mesaconate. L-threo-3-Methylaspartate <=> Mesaconate + Ammonia (R03696, EC 4.3.1.2). Catalysed by methylaspartate ammonia-lyase: E3O41_00265.

The pathway described above: C5-Branched dibasic acid metabolism - Microbacterium sediminis
KEGG pathway msed00660
Class: Metabolism > Carbohydrate metabolism
